Pentose phosphate pathway in Acidihalobacter prosperus

Class: Carbohydrate degradation. Proteins placed by automatic annotation (unreviewed entries).

Sub-pathway: D-ribose 5-phosphate from D-ribulose 5-phosphate (non-oxidative stage)
Step 1 of 1: ribose-5-phosphate isomerase (EC 5.3.1.6). Genes: rpiA (Thpro_022308, A0A1A6C0H1)
  aldehydo-D-ribose 5-phosphate = D-ribulose 5-phosphate [RHEA:14657]

Sub-pathway: D-glyceraldehyde 3-phosphate and beta-D-fructose 6-phosphate from D-ribose 5-phosphate and D-xylulose 5-phosphate (non-oxidative stage)
Step 2 of 3: transaldolase (EC 2.2.1.2). Genes: tal (Thpro_021196, A0A1A6C6G1)
  D-sedoheptulose 7-phosphate + D-glyceraldehyde 3-phosphate = D-erythrose 4-phosphate + beta-D-fructose 6-phosphate [RHEA:17053]

Sub-pathway: D-ribulose 5-phosphate from D-glucose 6-phosphate (oxidative stage)
Step 1 of 3: glucose-6-phosphate dehydrogenase (NADP(+)) (EC 1.1.1.49); glucose-6-phosphate dehydrogenase [NAD(P)(+)] (EC 1.1.1.363). Genes: zwf (Thpro_023019, A0A1A6C2J1)
  D-glucose 6-phosphate + NADP(+) = 6-phospho-D-glucono-1,5-lactone + NADPH + H(+) [RHEA:15841]
Step 2 of 3: 6-phosphogluconolactonase (EC 3.1.1.31). Genes: pgl (Thpro_021197, A0A1A6C6F8)
  6-phospho-D-glucono-1,5-lactone + H2O = 6-phospho-D-gluconate + H(+) [RHEA:12556]
Step 3 of 3: phosphogluconate dehydrogenase (NADP(+)-dependent, decarboxylating) (EC 1.1.1.44). Genes: Thpro_020662 (A0A1A6C8R3)
  6-phospho-D-gluconate + NADP(+) = D-ribulose 5-phosphate + CO2 + NADPH [RHEA:10116]
